One subsystem of phaeogem Hapterophycus canaliculatus MALE, a genome-scale metabolic model of Hapterophycus canaliculatus: 3 reactions and 7 genes.

1. D-sorbitol 2-dehydrogenase
   D-sorbitol + NAD+ ⇌ keto-D-fructose + NADH + H+  (cytosol)
   Genes: H_canaliculatus_M_contigs20148_1_1

2. RXN-14515
   keto-D-fructose → β-D-fructofuranose  (cytosol)

3. ATP:D-fructose 6-phosphotransferase
   β-D-fructofuranose + ATP → H+ + β-D-fructofuranose 6-phosphate + ADP  (cytosol)
   Genes: (H_canaliculatus_M_contigs12048_1_1) or (H_canaliculatus_M_contigs18879_1_1) or (H_canaliculatus_M_contigs61948_1_1 and H_canaliculatus_M_contigs21124_1_1 and H_canaliculatus_M_contigs12048_1_1) or (H_canaliculatus_M_contigs61948_1_1 and H_canaliculatus_M_contigs21124_1_1) or (H_canaliculatus_M_contigs61948_1_1) or (H_canaliculatus_M_contigs38622_1_1) or (H_canaliculatus_M_contigs17590_1_1)

Subsystem: D-sorbitol degradation I